A KEGG organism pathway
Organism: Picosynechococcus sp. PCC 7002 (Prokaryotes > Bacteria > Cyanobacteriota > Picosynechococcus)
Genes are placed on KEGG's reference pathway by orthology. The organism may not use every step.

Reaction sequence 1:
1. L-Aspartate => 4-Phospho-L-aspartate. ATP + L-Aspartate <=> ADP + 4-Phospho-L-aspartate (R00480, EC 2.7.2.4). Catalysed by aspartate kinase: lysC (SYNPCC7002_A1267).
2. 4-Phospho-L-aspartate => L-Aspartate 4-semialdehyde. L-Aspartate 4-semialdehyde + Orthophosphate + NADP+ <=> 4-Phospho-L-aspartate + NADPH + H+ (R02291, EC 1.2.1.11). Catalysed by aspartate-semialdehyde dehydrogenase: asd (SYNPCC7002_A1275).
3. L-Aspartate 4-semialdehyde => (2S,4S)-4-Hydroxy-2,3,4,5-tetrahydrodipicolinate. L-Aspartate 4-semialdehyde + Pyruvate <=> (2S,4S)-4-Hydroxy-2,3,4,5-tetrahydrodipicolinate + H2O (R10147, EC 4.3.3.7). Catalysed by 4-hydroxy-tetrahydrodipicolinate synthase: dapA (SYNPCC7002_A1274).
4. (2S,4S)-4-Hydroxy-2,3,4,5-tetrahydrodipicolinate => 2,3,4,5-Tetrahydrodipicolinate. 2,3,4,5-Tetrahydrodipicolinate + NAD+ + H2O <=> (2S,4S)-4-Hydroxy-2,3,4,5-tetrahydrodipicolinate + NADH + H+ (R04198, EC 1.17.1.8). Catalysed by 4-hydroxy-tetrahydrodipicolinate reductase: dapB (SYNPCC7002_A0881). Alternatively: 2,3,4,5-Tetrahydrodipicolinate + NADP+ + H2O <=> (2S,4S)-4-Hydroxy-2,3,4,5-tetrahydrodipicolinate + NADPH + H+ (R04199, EC 1.17.1.8). Catalysed by 4-hydroxy-tetrahydrodipicolinate reductase: dapB.
5. 2,3,4,5-Tetrahydrodipicolinate <=> LL-2,6-Diaminoheptanedioate. LL-2,6-Diaminoheptanedioate + 2-Oxoglutarate <=> 2,3,4,5-Tetrahydrodipicolinate + L-Glutamate + H2O (R07613, EC 2.6.1.83). Catalysed by LL-diaminopimelate aminotransferase: SYNPCC7002_A1203, SYNPCC7002_A2188.
6. LL-2,6-Diaminoheptanedioate <=> meso-2,6-Diaminoheptanedioate (R02735, EC 5.1.1.7). Catalysed by diaminopimelate epimerase: dapF (SYNPCC7002_A1642).
7. meso-2,6-Diaminoheptanedioate => L-Lysine. meso-2,6-Diaminoheptanedioate <=> L-Lysine + CO2 (R00451, EC 4.1.1.20). Catalysed by diaminopimelate decarboxylase: lysA (SYNPCC7002_A0097).

Further reactions:
* N-Succinyl-2-L-amino-6-oxoheptanedioate <=> N-Succinyl-LL-2,6-diaminoheptanedioate. N-Succinyl-LL-2,6-diaminoheptanedioate + 2-Oxoglutarate <=> N-Succinyl-2-L-amino-6-oxoheptanedioate + L-Glutamate (R04475, EC 2.6.1.17). Catalysed by acetylornithine/N-succinyldiaminopimelate aminotransferase: argD (SYNPCC7002_A0326).
* meso-2,6-Diaminoheptanedioate => UDP-N-acetylmuramoyl-L-alanyl-gamma-D-glutamyl-meso-2,6-diaminopimelate. ATP + UDP-N-acetylmuramoyl-L-alanyl-D-glutamate + meso-2,6-Diaminoheptanedioate <=> ADP + Orthophosphate + UDP-N-acetylmuramoyl-L-alanyl-gamma-D-glutamyl-meso-2,6-diaminopimelate (R02788, EC 6.3.2.13). Catalysed by UDP-N-acetylmuramoyl-L-alanyl-D-glutamate--2,6-diaminopimelate ligase: murE (SYNPCC7002_A0121).
* UDP-N-acetylmuramoyl-L-alanyl-gamma-D-glutamyl-meso-2,6-diaminopimelate => UDP-N-acetylmuramoyl-L-alanyl-D-glutamyl-6-carboxy-L-lysyl-D-alanyl-D-alanine. ATP + UDP-N-acetylmuramoyl-L-alanyl-gamma-D-glutamyl-meso-2,6-diaminopimelate + D-Alanyl-D-alanine <=> ADP + Orthophosphate + UDP-N-acetylmuramoyl-L-alanyl-D-glutamyl-6-carboxy-L-lysyl-D-alanyl-D-alanine (R04617, EC 6.3.2.10). Catalysed by UDP-N-acetylmuramoyl-tripeptide--D-alanyl-D-alanine ligase: murF (SYNPCC7002_A2693).
* L-Homoserine <=> L-Aspartate 4-semialdehyde. L-Homoserine + NAD+ <=> L-Aspartate 4-semialdehyde + NADH + H+ (R01773, EC 1.1.1.3). Catalysed by homoserine dehydrogenase: hom (SYNPCC7002_A2131).
* L-Homoserine <=> L-Aspartate 4-semialdehyde. L-Homoserine + NADP+ <=> L-Aspartate 4-semialdehyde + NADPH + H+ (R01775, EC 1.1.1.3). Catalysed by homoserine dehydrogenase: hom.

Compounds on the reference map, across all species:
Acetyl-CoA; 2-Oxoglutarate; L-Lysine; L-Aspartate; L-Homoserine; 2-Oxoadipate; L-Aspartate 4-semialdehyde; N6-(L-1,3-Dicarboxypropyl)-L-lysine; LL-2,6-Diaminoheptanedioate; meso-2,6-Diaminoheptanedioate; L-2-Aminoadipate; (R)-2-Hydroxybutane-1,2,4-tricarboxylate; 4-Phospho-L-aspartate; L-2-Amino-6-oxoheptanedioate; 2,3,4,5-Tetrahydrodipicolinate; (Z)-But-1-ene-1,2,4-tricarboxylate; L-2-Aminoadipate 6-semialdehyde; N6-Acetyl-LL-2,6-diaminoheptanedioate; N-Succinyl-LL-2,6-diaminoheptanedioate; N-Succinyl-2-L-amino-6-oxoheptanedioate; UDP-N-acetylmuramoyl-L-alanyl-gamma-D-glutamyl-meso-2,6-diaminopimelate; UDP-N-acetylmuramoyl-L-alanyl-D-glutamyl-6-carboxy-L-lysyl-D-alanyl-D-alanine; alpha-Aminoadipoyl-S-acyl enzyme; N-Acetyl-L-2-amino-6-oxopimelate; L-2-Aminoadipate adenylate; Homoisocitrate; L-Pyrrolysine; LysW-gamma-L-alpha-aminoadipate; LysW-gamma-L-alpha-aminoadipyl 6-phosphate; LysW-gamma-L-alpha-aminoadipate 6-semialdehyde; LysW-gamma-L-lysine; (2S,4S)-4-Hydroxy-2,3,4,5-tetrahydrodipicolinate; (2R,3R)-3-Methylornithine; (2R,3R)-3-Methylornithinyl-N6-lysine; (2R,3R)-3-Methylglutamyl-5-semialdehyde-N6-lysine

The pathway described above: Lysine biosynthesis - Picosynechococcus sp. PCC 7002
KEGG pathway syp00300
Class: Metabolism > Amino acid metabolism

Modules complete in this genome:
* Lysine biosynthesis, DAP aminotransferase pathway, aspartate => lysine (M00527)

Related pathways:
* Glycolysis / Gluconeogenesis; Citrate cycle (TCA cycle); Alanine, aspartate and glutamate metabolism; Glycine, serine and threonine metabolism; Lysine degradation; Peptidoglycan biosynthesis; Pyruvate metabolism
